Viral life cycle - HIV-1 - Isoptericola dokdonensis
KEGG pathway ido03250
Organism: Isoptericola dokdonensis (Prokaryotes > Bacteria > Actinomycetota > Isoptericola)
Derived from the reference map by orthology, which does not show that the pathway is active here.
Class: Genetic Information Processing > Information processing in viruses

## Genes
  cypB (I598_2495): Peptidyl-prolyl cis-trans isomerase B [K03767; EC 5.2.1.8]
